Organism: Sandaracinobacter neustonicus. Proteins placed by automatic annotation (unreviewed entries).

Sub-pathway: thiamine phosphate from 4-amino-2-methyl-5-diphosphomethylpyrimidine and 4-methyl-5-(2-phosphoethyl)-thiazole
Step 1 of 1: thiamine phosphate synthase (EC 2.5.1.3). Genes: thiE (FJQ54_08925, A0A501XKD6)
  2-[(2R,5Z)-2-carboxy-4-methylthiazol-5(2H)-ylidene]ethyl phosphate + 4-amino-2-methyl-5-(diphosphooxymethyl)pyrimidine + 2 H(+) = thiamine phosphate + CO2 + diphosphate [RHEA:47844]
  2-(2-carboxy-4-methylthiazol-5-yl)ethyl phosphate + 4-amino-2-methyl-5-(diphosphooxymethyl)pyrimidine + 2 H(+) = thiamine phosphate + CO2 + diphosphate [RHEA:47848]
  4-methyl-5-(2-phosphooxyethyl)-thiazole + 4-amino-2-methyl-5-(diphosphooxymethyl)pyrimidine + H(+) = thiamine phosphate + diphosphate [RHEA:22328]

Sub-pathway: thiamine diphosphate from thiamine phosphate
Step 1 of 1: thiamine-phosphate kinase (EC 2.7.4.16). Genes: thiL (FJQ54_09275, A0A501XKI0)
  thiamine phosphate + ATP = thiamine diphosphate + ADP [RHEA:15913]

Not placed at a step:
Member: phosphomethylpyrimidine synthase (EC 4.1.99.17). Genes: thiC (FJQ54_14755, A0A501XEW8)
  5-amino-1-(5-phospho-beta-D-ribosyl)imidazole + S-adenosyl-L-methionine = 4-amino-2-methyl-5-(phosphooxymethyl)pyrimidine + CO + 5'-deoxyadenosine + formate + L-methionine + 3 H(+) [RHEA:24840]
Member: thiazole synthase (EC 2.8.1.10). Genes: thiS (FJQ54_00955, A0A501XVJ8)
  [ThiS sulfur-carrier protein]-C-terminal-Gly-aminoethanethioate + 2-iminoacetate + 1-deoxy-D-xylulose 5-phosphate = [ThiS sulfur-carrier protein]-C-terminal Gly-Gly + 2-[(2R,5Z)-2-carboxy-4-methylthiazol-5(2H)-ylidene]ethyl phosphate + 2 H2O + H(+) [RHEA:26297]
Other members. Genes: thiD (FJQ54_00135, A0A501XWF9)

Pathway: thiamine diphosphate biosynthesis (cofactor biosynthesis) in Sandaracinobacter neustonicus.
